(R)-mevalonate biosynthesis in Lomentospora prolificans

Class: Metabolic intermediate biosynthesis. Proteins placed by automatic annotation (unreviewed entries).

Sub-pathway: (R)-mevalonate from acetyl-CoA
Step 3 of 3: hydroxymethylglutaryl-CoA reductase (NADPH) (EC 1.1.1.34). Genes: jhhlp_005240 (A0A2N3N790)
  (R)-mevalonate + 2 NADP(+) + CoA = (3S)-3-hydroxy-3-methylglutaryl-CoA + 2 NADPH + 2 H(+) [RHEA:15989]
